# Glyoxylate and dicarboxylate metabolism - Pseudocitrobacter corydidari
KEGG pathway psgc00630
Organism: Pseudocitrobacter corydidari (Prokaryotes > Bacteria > Enterobacteria > Pseudocitrobacter)
Derived from the reference map by orthology, which does not show that the pathway is active here.
Class: Metabolism > Carbohydrate metabolism

Glyoxylate cycle (module M00012, complete in this genome)
Step 1: Acetyl-CoA + Oxaloacetate <=> Citrate. Citrate + CoA <=> Acetyl-CoA + H2O + Oxaloacetate (R00351, EC 2.3.3.1). Catalysed by citrate synthase: gltA_1 (G163CM_13130), gltA_2 (G163CM_21300).
Step 2: Citrate <=> cis-Aconitate. Citrate <=> cis-Aconitate + H2O (R01325, EC 4.2.1.3). Catalysed by aconitate hydratase: acnA (G163CM_14660); aconitate hydratase 2 / 2-methylisocitrate dehydratase: acnB (G163CM_27810).
Step 3: cis-Aconitate <=> Isocitrate. Isocitrate <=> cis-Aconitate + H2O (R01900, EC 4.2.1.3). Catalysed by aconitate hydratase: acnA; aconitate hydratase 2 / 2-methylisocitrate dehydratase: acnB.
Step 4: Isocitrate => Glyoxylate. Isocitrate <=> Succinate + Glyoxylate (R00479, EC 4.1.3.1). Catalysed by isocitrate/methylisocitrate lyase: aceA (G163CM_33040).
Step 5: Acetyl-CoA + Glyoxylate <=> (S)-Malate. (S)-Malate + CoA <=> Acetyl-CoA + H2O + Glyoxylate (R00472, EC 2.3.3.9). Catalysed by malate synthase: aceB (G163CM_33050).
Step 6: (S)-Malate <=> Oxaloacetate. (S)-Malate + NAD+ <=> Oxaloacetate + NADH + H+ (R00342, EC 1.1.1.37). Catalysed by malate dehydrogenase: mdh (G163CM_40700).

Further reactions
Acetyl-CoA => Acetoacetyl-CoA. 2 Acetyl-CoA <=> CoA + Acetoacetyl-CoA (R00238, EC 2.3.1.9). Catalysed by acetyl-CoA C-acetyltransferase: thlA (G163CM_44910).
2-Phosphoglycolate => Glycolate. 2-Phosphoglycolate + H2O <=> Glycolate + Orthophosphate (R01334, EC 3.1.3.18). Catalysed by phosphoglycolate phosphatase: gph (G163CM_39370).
Hydrogen peroxide => Oxygen. 2 Hydrogen peroxide <=> Oxygen + 2 H2O (R00009, EC 1.11.1.6). Catalysed by catalase: katE (G163CM_15060).
Glycine => L-Serine. 5,10-Methylenetetrahydrofolate + Glycine + H2O <=> Tetrahydrofolate + L-Serine (R00945, EC 2.1.2.1). Catalysed by glycine hydroxymethyltransferase: glyA (G163CM_01150).
Hydroxypyruvate => D-Glycerate. D-Glycerate + NAD+ <=> Hydroxypyruvate + NADH + H+ (R01388, EC 1.1.1.81). Catalysed by glyoxylate/hydroxypyruvate/2-ketogluconate reductase: ghrB (G163CM_37810); glyoxylate/hydroxypyruvate reductase: ghrA (G163CM_16840).
Hydroxypyruvate => D-Glycerate. D-Glycerate + NADP+ <=> Hydroxypyruvate + NADPH + H+ (R01392, EC 1.1.1.79, 1.1.1.81). Catalysed by glyoxylate/hydroxypyruvate/2-ketogluconate reductase: ghrB; glyoxylate/hydroxypyruvate reductase: ghrA.
Glycine => Ammonia. Glycine + Tetrahydrofolate + NAD+ <=> 5,10-Methylenetetrahydrofolate + Ammonia + CO2 + NADH + H+ (R01221, EC 1.4.1.27). Catalysed by glycine cleavage system P protein (glycine dehydrogenase): gcvP (G163CM_44290); dihydrolipoyl dehydrogenase: lpdA (G163CM_27840); glycine cleavage system T protein (aminomethyltransferase): gcvT (G163CM_44270); glycine cleavage system H protein: gcvH (G163CM_44280).
Formate <=> CO2. Formate + NAD+ <=> H+ + CO2 + NADH (R00519, EC 1.17.1.9). Catalysed by formate dehydrogenase major subunit: fdoG_1 (G163CM_36300); formate dehydrogenase iron-sulfur subunit: fdoH (G163CM_36290); formate dehydrogenase subunit gamma: fdoI (G163CM_36280).
Glycolate <=> Glyoxylate. Glycolate + NADP+ <=> Glyoxylate + NADPH + H+ (R00465, EC 1.1.1.79). Catalysed by glyoxylate/hydroxypyruvate/2-ketogluconate reductase: ghrB; glyoxylate/hydroxypyruvate reductase: ghrA.
L-Glutamate => L-Glutamine. ATP + L-Glutamate + Ammonia <=> ADP + Orthophosphate + L-Glutamine (R00253, EC 6.3.1.2). Catalysed by glutamine synthetase: glnA (G163CM_36110).
D-Glycerate <=> 2-Hydroxy-3-oxopropanoate. D-Glycerate + NAD+ <=> 2-Hydroxy-3-oxopropanoate + NADH + H+ (R01745, EC 1.1.1.60). Catalysed by 2-hydroxy-3-oxopropionate reductase: garR (G163CM_41850).
D-Glycerate <=> 2-Hydroxy-3-oxopropanoate. D-Glycerate + NADP+ <=> 2-Hydroxy-3-oxopropanoate + NADPH + H+ (R01747, EC 1.1.1.60). Catalysed by 2-hydroxy-3-oxopropionate reductase: garR.
D-Glycerate => 2-Phospho-D-glycerate. D-Glycerate + ATP <=> 2-Phospho-D-glycerate + ADP (R08572, EC 2.7.1.165). Catalysed by glycerate 2-kinase: garK_1 (G163CM_41860), garK_2 (G163CM_45540).
Acetate => Acetyl-CoA. ATP + Acetate + CoA <=> AMP + Diphosphate + Acetyl-CoA (R00235, EC 6.2.1.1). Catalysed by acetyl-CoA synthetase: acs_2 (G163CM_32210).
(R,R)-Tartaric acid <=> Oxaloacetate. (R,R)-Tartaric acid <=> Oxaloacetate + H2O (R00339, EC 4.2.1.32). Catalysed by L(+)-tartrate dehydratase alpha subunit: ttdA (G163CM_40740); L(+)-tartrate dehydratase beta subunit: ttdB (G163CM_40750).
4-Hydroxy-2-oxoglutarate <=> Pyruvate + Glyoxylate (R00470, EC 4.1.3.42). Catalysed by 2-dehydro-3-deoxyphosphogluconate aldolase / (4S)-4-hydroxy-2-oxoglutarate aldolase: eda (G163CM_08190).
N-Formylderivatives => Formate. 10-Formyltetrahydrofolate + H2O <=> Formate + Tetrahydrofolate (R00944, EC 3.5.1.10). Catalysed by formyltetrahydrofolate deformylase: purU (G163CM_09390).

Compounds on the reference map, across all species
Oxygen; CO2; Ammonia; Pyruvate; Acetyl-CoA; L-Glutamate; 2-Oxoglutarate; Hydrogen peroxide; Acetate; Oxaloacetate; Glycine; Succinate; Glyoxylate; Formate; L-Glutamine; L-Serine; Succinyl-CoA; Propanoyl-CoA; Glycerone phosphate; Butanoyl-CoA; (S)-Malate; Citrate; Glycolate; Hydroxypyruvate; 3-Phospho-D-glycerate; Oxalate; D-Glycerate; Glycolaldehyde; Isocitrate; Oxalyl-CoA; Acetoacetyl-CoA; cis-Aconitate; meso-Tartaric acid; 2-Phospho-D-glycerate; (S)-Methylmalonyl-CoA; Formyl-CoA; Crotonoyl-CoA; Pentanoyl-CoA; (R,R)-Tartaric acid; Dihydroxyfumarate; 2-Phosphoglycolate; 4-Hydroxy-2-oxoglutarate; 2-Hydroxy-3-oxopropanoate; D-Ribulose 1,5-bisphosphate; (R)-Methylmalonyl-CoA; Ethylene glycol; Mesaconate; 3-Ethylmalate; 3-Oxalomalate; 3-Propylmalate; Formyl phosphate; 2-Hydroxy-3-oxoadipate; 2-Hydroxy-3-oxosuccinate; trans-2,3-Epoxysuccinate; (R)-3-Hydroxybutanoyl-CoA; L-threo-3-Methylaspartate; L-Malyl-CoA; L-erythro-3-Methylmalyl-CoA; 2-Methylfumaryl-CoA; N-Formylderivatives; (2S)-Ethylmalonyl-CoA; (2S)-Methylsuccinyl-CoA; (2R)-Ethylmalonyl-CoA; D-Ribulose 1-phosphate

Modules complete in this genome
Glyoxylate cycle (M00012)
Glycine cleavage system (M00621)

Related pathways
Glycolysis / Gluconeogenesis; Citrate cycle (TCA cycle); Pentose phosphate pathway; Ascorbate and aldarate metabolism; Fatty acid degradation; Purine metabolism; Alanine, aspartate and glutamate metabolism; Glycine, serine and threonine metabolism; Pyruvate metabolism; Carbon fixation by Calvin cycle; Vitamin B6 metabolism; Nitrogen metabolism
